Spermidine biosynthesis in Silvanigrella paludirubra

Class: Amine and polyamine biosynthesis. Proteins placed by automatic annotation (unreviewed entries).

Sub-pathway: spermidine from putrescine
Step 1 of 1: spermidine synthase (EC 2.5.1.16). Genes: speE (GCL60_04135, A0A6N6VT04), speE (GCL60_15970, A0A6N6VT90)
  S-adenosyl 3-(methylsulfanyl)propylamine + putrescine = S-methyl-5'-thioadenosine + spermidine + H(+) [RHEA:12721]
Step 1 of 1: spermidine synthase (EC 2.5.1.16); thermospermine synthase (EC 2.5.1.79). Genes: speE (GCL60_04255, A0A6N6VUE0)
  S-adenosyl 3-(methylsulfanyl)propylamine + putrescine = S-methyl-5'-thioadenosine + spermidine + H(+) [RHEA:12721]
  S-adenosyl 3-(methylsulfanyl)propylamine + spermidine = thermospermine + S-methyl-5'-thioadenosine + H(+) [RHEA:30515]
